L-lysine degradation via saccharopine pathway in Galleria mellonella

Class: Amino-acid degradation. Proteins placed by automatic annotation (unreviewed entries).

Other members. Genes: LOC113510140 (A0A6J1WGS4)
